Tetrahydrofolate interconversion in Caulifigura coniformis

Class: One-carbon metabolism. Proteins placed by automatic annotation (unreviewed entries).

Member: glycine hydroxymethyltransferase (EC 2.1.2.1). Genes: glyA (Pan44_00480, A0A517S7C9)
  (6R)-5,10-methylene-5,6,7,8-tetrahydrofolate + glycine + H2O = (6S)-5,6,7,8-tetrahydrofolate + L-serine [RHEA:15481]
Member: methylenetetrahydrofolate reductase (NADH) (EC 1.5.1.54); methylenetetrahydrofolate reductase [NAD(P)H] (EC 1.5.1.20). Genes: metF_1 (Pan44_34990, A0A517SH49), metF_2 (Pan44_38310, A0A517SI32)
  (6S)-5-methyl-5,6,7,8-tetrahydrofolate + NAD(+) = (6R)-5,10-methylene-5,6,7,8-tetrahydrofolate + NADH + H(+) [RHEA:19821]
Member: methylenetetrahydrofolate dehydrogenase (NADP(+)) (EC 1.5.1.5); methenyltetrahydrofolate cyclohydrolase (EC 3.5.4.9). Genes: folD (Pan44_44640, A0A517SJW3)
  (6R)-5,10-methylene-5,6,7,8-tetrahydrofolate + NADP(+) = (6R)-5,10-methenyltetrahydrofolate + NADPH [RHEA:22812]
  (6R)-5,10-methenyltetrahydrofolate + H2O = (6R)-10-formyltetrahydrofolate + H(+) [RHEA:23700]
